Glyoxylate and dicarboxylate metabolism in Bacteroides gallinarum DSM 18171 JCM 13658
Subsystem of AGORA2 Bacteroides gallinarum DSM 18171 JCM 13658, a genome-scale metabolic model of Bacteroides gallinarum DSM 18171 JCM 13658, version 2.01. It holds 5 reactions and 4 genes.

- glyoxylate + H2O + NAD+ -> 2 H+ + NADH + oxalate(2-) in the cytosol. Glyoxylate Oxidase, encoded by JCM13658_RS14335.
- ATP + D-xylulose -> ADP + H+ + D-Xylulose 1-phosphate in the cytosol. Ketohexokinase (D-Xylulose) (EC 2.7.1.5), no gene assigned.
- D-Xylulose 1-phosphate <-> Dihydroxyacetone phosphate + glycolaldehyde in the cytosol. D-Fructose 1-Phosphate D-Glyceraldehyde-3-Phosphate-Lyase (EC 4.1.2.19), no gene assigned.
- H+ + (S)-lactaldehyde + NADH <-> (S)-propane-1,2-diol + NAD+ in the cytosol. lacaldehyde reductase (S-propane-1,2-diol forming) (EC 1.1.1.77), encoded by JCM13658_RS05055.
- 2-phosphonatoglycolate(3-) + H2O -> glycolate + phosphate in the cytosol. Phosphoglycolate Phosphatase (EC 3.1.3.18), encoded by JCM13658_RS05895 or JCM13658_RS03525.